Gemmobacter-aquarius (paromita98/RECONSTRUCTION-OF-GENOME-SCALE-METABOLIC-MODEL): L-ascorbate biosynthesis VI (engineered pathway)
Organism: Paragemmobacter aquarius
8 reactions and 1 gene.

1. D-Glucono-1,5-lactone lactonohydrolase, EC 3.1.1.17
   H2O + Gluconolactone => H+ + GLCN  (cytosol)

2. L-Arabinono-1,5-lactone lactonohydrolase, EC 3.1.1.17
   H2O + L-Arabinono-1,5-lactone => H+ + L-Arabinonate  (cytosol)

3. L-Gulono-1,4-lactone lactonohydrolase, EC 3.1.1.17
   H2O + L-Gulonolactone <=> H+ + Gulonate  (cytosol)

4. epsilon-Caprolactone lactonohydrolase, EC 3.1.1.17
   H2O + 2-Oxepanone => H+ + 6-Hydroxyhexanoate  (cytosol)

5. L-Dehydroascorbate lactonohydrolase, EC 3.1.1.17
   H2O + Dehydroascorbate => 2,3-Dioxo-L-gulonate  (cytosol)

6. 2-dehydro-D-gluconate:NADP+ 2-oxidoreductase, EC 1.1.1.274
   NADP + 2-Dehydro-D-gluconate <=> H+ + NADPH + 2,5-diketo-D-gluconate  (cytosol)
   Genes: NZ_CP028918_1_2975306_2974503

7. 2-dehydro-L-idonate:NADP+ 5-oxidoreductase, EC 1.1.1.274
   H+ + NADPH + 2,5-diketo-D-gluconate <=> NADP + 2-Dehydro-L-gulonate  (cytosol)
   Genes: NZ_CP028918_1_2975306_2974503

8. 2-dehydro-L-idonate:NADP+ 5-oxidoreductase, EC 1.1.1.274
   NADP + 2-Dehydro-D-galactonate <=> H+ + NADPH + 2,5-diketo-D-gluconate  (cytosol)
   Genes: NZ_CP028918_1_2975306_2974503